GDP-L-fucose biosynthesis via de novo pathway in Pygocentrus nattereri

Class: Nucleotide-sugar biosynthesis. Proteins placed by automatic annotation (unreviewed entries).

Sub-pathway: GDP-L-fucose from GDP-alpha-D-mannose
Step 1 of 2: GDP-mannose 4,6-dehydratase (EC 4.2.1.47). Genes: GMDS (A0A3B4D168)
  GDP-alpha-D-mannose = GDP-4-dehydro-alpha-D-rhamnose + H2O [RHEA:23820]

Not placed at a step:
Other members. Genes: ENSPNAG00000007972.2 (A0A3B4DIW9), ENSPNAG00000010020.2 (A0A3B4DNQ7)
